Malonyl-CoA biosynthesis in Leeuwenhoekiella aequorea

Class: Lipid metabolism. Proteins placed by automatic annotation (unreviewed entries).

Sub-pathway: malonyl-CoA from acetyl-CoA
Step 1 of 1: biotin carboxylase (EC 6.3.4.14). Genes: DSM00_65 (A0A4Q0PBS7)
  N(6)-biotinyl-L-lysyl-[protein] + hydrogencarbonate + ATP = N(6)-carboxybiotinyl-L-lysyl-[protein] + ADP + phosphate + H(+) [RHEA:13501]
Step 1 of 1: acetyl-CoA carboxytransferase (EC 2.1.3.15). Genes: accD (DSM00_3117, A0A4Q0P2X9), accA (DSM00_2570, A0A4Q0P3A6)
  N(6)-carboxybiotinyl-L-lysyl-[protein] + acetyl-CoA = N(6)-biotinyl-L-lysyl-[protein] + malonyl-CoA [RHEA:54728]
